244447 (GEMsforTrophicLevels): Leukotriene metabolism
Organism: Cynoglossus semilaevis
170 reactions and 160 genes.

- H+ + leukotriene C4 -> 5-L-gamma-glutamyl + LTD4 in the extracellular. Gamma-Glutamyltransferase (EC 2.3.2.2), encoded by LOC103390453 or LOC103390452 or ggt1a or ggt5a or ggt7. PMID 6122208.
- H2O + LTD4 -> glycine + leukotriene E4 in the extracellular. Membrane Dipeptidase (EC 3.4.13.19), encoded by dpep2. PMID 3563417, 6293969.
- CoA + H+ + N-acetyl-LTE4 <-> acetyl-CoA + leukotriene E4 in the cytosol. HMR_1088 (EC 2.3.1.-), encoded by zdhhc14 or zdhhc22 or ENSCSEG00000000899 or LOC103379815 or zdhhc4 or naa10 or LOC103377665 or hhat or zdhhc9 or lclat1 or esco2 or mboat1 or LOC103379043 or zdhhc1 or LOC103388333 or zdhhc11 or LOC103384848 or zdhhc18a or naa20 or naa80 or nat16 or lpcat2 or zdhhc6 or zdhhc16a or zdhhc5b or ENSCSEG00000008863 or zdhhc21 or LOC103397003 or LOC103381421 or LOC103381413 or zdhhc20b or zdhhc7 or zdhhc8b or sh3glb1a or lpcat1 or nat10 or LOC103388882 or nat9 or pla2g15 or lipt1 or zdhhc15b or zdhhc12a or naa60 or naa40 or naa50 or LOC103390158 or zdhhc17 or zdhhc23b or lpcat4 or zdhhc2 or nat14 or zdhhc12b or mboat7 or LOC103395478 or zdhhc13 or lpcat3 or esco1 or ykt6 or LOC103385376 or zdhhc16b or lpgat1 or LOC103383320 or LOC103383311. PMID 9870464, 9755286, 10833489, 9526099.
- H+ + leukotriene E4 -> 11-trans-LTE4 in the cytosol. HMR_1087, no gene assigned.
- CoA + H+ + N-acetyl-LTE4 <-> acetyl-CoA + leukotriene E4 in the nucleus. HMR_1091 (EC 2.3.1.-), encoded by zdhhc14 or zdhhc22 or ENSCSEG00000000899 or LOC103379815 or zdhhc4 or naa10 or LOC103377665 or hhat or zdhhc9 or lclat1 or esco2 or mboat1 or LOC103379043 or zdhhc1 or LOC103388333 or zdhhc11 or LOC103384848 or zdhhc18a or naa20 or naa80 or nat16 or lpcat2 or zdhhc6 or zdhhc16a or zdhhc5b or ENSCSEG00000008863 or zdhhc21 or LOC103397003 or LOC103381421 or LOC103381413 or zdhhc20b or zdhhc7 or zdhhc8b or sh3glb1a or lpcat1 or nat10 or LOC103388882 or nat9 or pla2g15 or lipt1 or zdhhc15b or zdhhc12a or naa60 or naa40 or naa50 or LOC103390158 or zdhhc17 or zdhhc23b or lpcat4 or zdhhc2 or nat14 or zdhhc12b or mboat7 or LOC103395478 or zdhhc13 or lpcat3 or esco1 or ykt6 or LOC103385376 or zdhhc16b or lpgat1 or LOC103383320 or LOC103383311. PMID 9870464, 9755286, 10833489, 9526099.
- 5,6-epoxytetraene + H2O + NADP+ <-> H+ + leukotriene A4 + NADPH + O2 in the cytosol. HMR_1093 (EC 1.13.11.31, 1.13.11.34), encoded by alox5a. PMID 10224163, 9870464, 11323741.
- H2O + leukotriene A4 -> leukotriene B4 in the cytosol. HMR_1080 (EC 3.3.2.6, 3.4.11.6), encoded by lta4h. PMID 6490615, 2995393.
- leukotriene B4 + NAD+ -> 12-keto-LTB4 + H+ + NADH in the cytosol. HMR_1100 (EC 1.1.1.184), encoded by LOC103386861 or LOC103379849 or dhrs4 or ENSCSEG00000006409 or ENSCSEG00000008589 or ENSCSEG00000008593 or cbr1. PMID 9862787, 11368003, 9799565.
- 12-keto-LTB4 + H+ + NADPH + O2 -> 12-oxo-20-hydroxy-LTB4 + H2O + NADP+ in the cytosol. HMR_1107 (EC 1.14.13.30), encoded by cyp4t8. PMID 9799565, 9862787, 11368003.
- 12-oxo-20-hydroxy-LTB4 + H+ + NADPH + O2 -> 12-oxo-20-dihydroxy-LTB4 + H2O + NADP+ in the cytosol. HMR_1109 (EC 1.14.13.30), encoded by cyp4t8. PMID 9799565, 9862787, 11368003.
- 12-oxo-20-dihydroxy-LTB4 + H+ + NADPH + O2 -> 12-oxo-20-trihydroxy-LTB4 + H2O + NADP+ in the cytosol. HMR_1111 (EC 1.14.13.30), encoded by cyp4t8. PMID 9799565, 9862787, 11368003.
- 12-oxo-20-carboxy-LTB4 + H+ + H2O <-> 12-oxo-20-trihydroxy-LTB4 in the cytosol. HMR_1114, no gene assigned. PMID 9799565, 9862787, 11368003.
- 12,20-dioxo-LTB4 + H2O <-> 12-oxo-20-dihydroxy-LTB4 in the cytosol. HMR_1113, no gene assigned. PMID 9799565, 9862787, 11368003.
- 12-keto-LTB4 + GSH <-> 12-oxo-c-LTB3 in the cytosol. HMR_1119 (EC 2.5.1.18), encoded by gstz1 or gstr or ptges or LOC103387677 or LOC103383009 or mgst1.1 or mgst3a or LOC103387930. PMID 8244977.
- 10,11-dihydro-12R-hydroxy-LTC4 + NADP+ <-> 12-oxo-c-LTB3 + H+ + NADPH in the cytosol. HMR_1123 (EC 1.1.1.184), encoded by LOC103386861 or LOC103379849 or dhrs4 or ENSCSEG00000006409 or ENSCSEG00000008589 or ENSCSEG00000008593 or cbr1. PMID 8244977.
- 12-keto-LTB4 + H+ + NADH -> 10,11-dihydro-12-oxo-LTB4 + NAD+ in the cytosol. HMR_1228 (EC 1.3.1.-), encoded by hsd17b12a or hsd17b12b or LOC103388318. PMID 9862787, 8244977.
- 10,11-dihydro-12-oxo-LTB4 + H+ + NADPH -> 10,11-dihydro-LTB4 + NADP+ in the cytosol. HMR_1231 (EC 1.1.1.184), encoded by LOC103386861 or LOC103379849 or dhrs4 or ENSCSEG00000006409 or ENSCSEG00000008589 or ENSCSEG00000008593 or cbr1. PMID 9862787, 8244977.
- 10,11-dihydro-LTB4 + H+ + NADPH + O2 -> 20-OH-10,11-dihydro-LTB4 + H2O + NADP+ in the cytosol. HMR_1234 (EC 1.14.13.30), encoded by cyp4t8. PMID 9862787, 8244977.
- 20-OH-10,11-dihydro-LTB4 + H+ + NADPH + O2 -> 10,11-dihydro-20-dihydroxy-LTB4 + H2O + NADP+ in the cytosol. HMR_1236 (EC 1.14.13.30), encoded by cyp4t8. PMID 9862787, 8244977.
- 10,11-dihydro-20-dihydroxy-LTB4 + H+ + NADPH + O2 -> 10,11-dihydro-20-trihydroxy-LTB4 + H2O + NADP+ in the cytosol. HMR_1238 (EC 1.14.13.30), encoded by cyp4t8. PMID 9862787, 8244977.
- 10,11-dihydro-20-trihydroxy-LTB4 <-> 20-COOH-10,11-dihydro-LTB4 + H+ + H2O in the cytosol. HMR_1241, no gene assigned.
- 20-COOH-10,11-dihydro-LTB4 + NADP+ -> 20-COOH-LTB4 + H+ + NADPH in the cytosol. HMR_1244 (EC 1.1.1.184), encoded by LOC103386861 or LOC103379849 or dhrs4 or ENSCSEG00000006409 or ENSCSEG00000008589 or ENSCSEG00000008593 or cbr1. PMID 9862787, 8847485.
- 20-COOH-LTB4 + 2 H+ + NADH <-> 20-oxo-LTB4 + H2O + NAD+ in the cytosol. HMR_1132 (EC 1.2.1.3), encoded by LOC103398401 or aldh3a2a or LOC103377642 or LOC103388719 or aldh9a1b or aldh7a1 or aldh3a2b. PMID 9799565, 9862787, 11368003.
- 20-OH-LTB4 + NAD+ <-> 20-oxo-LTB4 + H+ + NADH in the cytosol. Alcohol Dehydrogenase (EC 1.1.1.1), encoded by LOC103379262 or LOC103390640 or adhfe1. PMID 9862787, 11368003, 9799565.
- 20-COOH-LTB4 + ATP + CoA <-> 20-CoA-20-oxo-LTB4 + AMP + PPi in the cytosol. HMR_1248 (EC 6.2.1.3), encoded by acsl1a or acsl5 or LOC103396006 or LOC103394879 or LOC103395324 or acsl4a. PMID 9784915.
- 10,11-dihydro-LTB4-CoA + AMP + PPi <-> 10,11-dihydro-LTB4 + ATP + CoA in the cytosol. HMR_1263 (EC 6.2.1.3), encoded by acsl1a or acsl5 or LOC103396006 or LOC103394879 or LOC103395324 or acsl4a. PMID 9784915.
- 10,11-dihydro-12-epi-LTB4 <-> 10,11-dihydro-LTB4 in the cytosol. HMR_1285, no gene assigned. PMID 9862787, 8244977.
- 10,11-dihydro-12-epi-LTB4 + NADP+ <-> 10,11-dihydro-12-oxo-LTB4 + H+ + NADPH in the cytosol. Carbonyl Reductase (NADPH) (EC 1.1.1.184), encoded by LOC103386861 or LOC103379849 or dhrs4 or ENSCSEG00000006409 or ENSCSEG00000008589 or ENSCSEG00000008593 or cbr1.
- H+ + leukotriene B4 + NADPH + O2 -> 20-OH-LTB4 + H2O + NADP+ in the cytosol. Leukotriene-B4 20-Monooxygenase (EC 1.14.13.30), encoded by cyp4t8.
- 20-OH-LTB4 + H+ + NADPH + O2 -> 20-dihydroxy-LTB4 + H2O + NADP+ in the cytosol. HMR_1137 (EC 1.14.13.30), encoded by cyp4t8. PMID 9799565, 9862787, 11368003.
- 20-dihydroxy-LTB4 + H+ + NADPH + O2 -> 20-trihydroxy-LTB4 + H2O + NADP+ in the cytosol. HMR_1139 (EC 1.14.13.30), encoded by cyp4t8. PMID 9799565, 9862787, 11368003.
- GSH + leukotriene A4 -> leukotriene C4 in the cytosol. Leukotriene-C4 Synthase (EC 4.4.1.20), encoded by ltc4s. PMID 8052639, 7937884.
- H2O + leukotriene C4 -> glutamate + LTD4 in the cytosol. HMR_4796 (EC 2.3.2.2), encoded by LOC103390453 or LOC103390452 or ggt1a or ggt5a or ggt7. PMID 1968061.
- H2O + leukotriene A4 -> 12-epi-LTB4 in the cytosol. HMR_1092, no gene assigned.
- H+ + leukotriene A4 + NADPH + O2 -> 5,6-epoxytetraene + H2O + NADP+ in the nucleus. HMR_1096 (EC 1.13.11.31, 1.13.11.34), encoded by alox5a. PMID 10224163, 9870464, 11323741.
- 13,14-dihydro-15-oxo-lipoxin A4 + NADP+ <-> 15-oxo-lipoxin A4 + H+ + NADPH in the cytosol. HMR_1098 (EC 1.1.1.-), encoded by LOC103379262 or LOC103379744 or LOC103386861 or cbr4 or LOC103379849 or hsd11b1la or LOC103399936 or LOC103390633 or LOC103390640 or hsd11b2 or rdh14b or dhrs4 or wwox or ENSCSEG00000006409 or ENSCSEG00000008589 or ENSCSEG00000008593 or bdh2 or rdh10a or mdh1b or sdr42e1 or LOC103381690 or akr1a1a or sdr42e2 or LOC103396032 or LOC103396033 or LOC103384179 or htatip2 or hsd17b14 or LOC103396624 or hsd3b7. PMID 10837478.
- 15-oxo-lipoxin A4 + H+ + NADH <-> lipoxin A4 + NAD+ in the cytosol. HMR_1097 (EC 1.1.1.141), encoded by hpgd.
- 13,14-dihydro-15-oxo-lipoxin A4 + H+ + NADPH <-> 13,14-dihydro-lipoxin A4 + NADP+ in the cytosol. HMR_1099 (EC 1.1.1.141), encoded by hpgd.
- leukotriene B4 + NAD+ -> 12-keto-LTB4 + H+ + NADH in the mitochondria. HMR_1101 (EC 1.1.1.184), encoded by LOC103386861 or LOC103379849 or dhrs4 or ENSCSEG00000006409 or ENSCSEG00000008589 or ENSCSEG00000008593 or cbr1. PMID 9862787, 11368003, 9799565.
- 12-keto-LTB4 + GSH <-> 12-oxo-c-LTB3 in the mitochondria. HMR_1120 (EC 2.5.1.18), encoded by gstz1 or gstr or ptges or LOC103387677 or LOC103383009 or mgst1.1 or mgst3a or LOC103387930. PMID 8244977.
- 10,11-dihydro-12R-hydroxy-LTC4 + NADP+ <-> 12-oxo-c-LTB3 + H+ + NADPH in the mitochondria. HMR_1124 (EC 1.1.1.184), encoded by LOC103386861 or LOC103379849 or dhrs4 or ENSCSEG00000006409 or ENSCSEG00000008589 or ENSCSEG00000008593 or cbr1. PMID 8244977.
- 12-keto-LTB4 + H+ + NADH -> 10,11-dihydro-12-oxo-LTB4 + NAD+ in the mitochondria. HMR_1229 (EC 1.3.1.-), encoded by hsd17b12a or hsd17b12b or LOC103388318. PMID 9862787, 8244977.
- 10,11-dihydro-12-oxo-LTB4 + H+ + NADPH -> 10,11-dihydro-LTB4 + NADP+ in the mitochondria. HMR_1232 (EC 1.1.1.184), encoded by LOC103386861 or LOC103379849 or dhrs4 or ENSCSEG00000006409 or ENSCSEG00000008589 or ENSCSEG00000008593 or cbr1. PMID 9862787, 8244977.
- 10,11-dihydro-LTB4-CoA + AMP + PPi <-> 10,11-dihydro-LTB4 + ATP + CoA in the mitochondria. HMR_1264 (EC 6.2.1.3), encoded by acsl1a or acsl5 or LOC103396006 or LOC103394879 or LOC103395324 or acsl4a. PMID 9784915.
- 10,11-dihydro-12-epi-LTB4 + NADP+ <-> 10,11-dihydro-12-oxo-LTB4 + H+ + NADPH in the mitochondria. HMR_1281 (EC 1.1.1.184), encoded by LOC103386861 or LOC103379849 or dhrs4 or ENSCSEG00000006409 or ENSCSEG00000008589 or ENSCSEG00000008593 or cbr1.
- leukotriene B4 + NADP+ -> 12-keto-LTB4 + H+ + NADPH in the mitochondria. Carbonyl Reductase (NADPH) (EC 1.1.1.184), encoded by LOC103386861 or LOC103379849 or dhrs4 or ENSCSEG00000006409 or ENSCSEG00000008589 or ENSCSEG00000008593 or cbr1. PMID 7929234, 1326548.
- leukotriene B4 + NAD+ -> 12-keto-LTB4 + H+ + NADH in the endoplasmic reticulum. HMR_1103 (EC 1.1.1.184), encoded by LOC103386861 or LOC103379849 or dhrs4 or ENSCSEG00000006409 or ENSCSEG00000008589 or ENSCSEG00000008593 or cbr1. PMID 9862787, 11368003, 9799565.
- 12-keto-LTB4 + H+ + NADPH + O2 -> 12-oxo-20-hydroxy-LTB4 + H2O + NADP+ in the endoplasmic reticulum. HMR_1108 (EC 1.14.13.30), encoded by cyp4t8. PMID 9799565, 9862787, 11368003.
- 12-oxo-20-hydroxy-LTB4 + H+ + NADPH + O2 -> 12-oxo-20-dihydroxy-LTB4 + H2O + NADP+ in the endoplasmic reticulum. HMR_1110 (EC 1.14.13.30), encoded by cyp4t8. PMID 9799565, 9862787, 11368003.
- 12-oxo-20-dihydroxy-LTB4 + H+ + NADPH + O2 -> 12-oxo-20-trihydroxy-LTB4 + H2O + NADP+ in the endoplasmic reticulum. HMR_1112 (EC 1.14.13.30), encoded by cyp4t8. PMID 9799565, 9862787, 11368003.
- 12-oxo-20-carboxy-LTB4 + H+ + H2O <-> 12-oxo-20-trihydroxy-LTB4 in the endoplasmic reticulum. HMR_1115, no gene assigned. PMID 9799565, 9862787, 11368003.
- 12-keto-LTB4 + GSH <-> 12-oxo-c-LTB3 in the endoplasmic reticulum. HMR_1121 (EC 2.5.1.18), encoded by gstz1 or gstr or ptges or LOC103387677 or LOC103383009 or mgst1.1 or mgst3a or LOC103387930. PMID 8244977.
- leukotriene B4 + NADP+ -> 12-keto-LTB4 + H+ + NADPH in the peroxisome. HMR_1105 (EC 1.1.1.184), encoded by LOC103386861 or LOC103379849 or dhrs4 or ENSCSEG00000006409 or ENSCSEG00000008589 or ENSCSEG00000008593 or cbr1. PMID 7929234, 1326548.
- 12-keto-LTB4 + GSH <-> 12-oxo-c-LTB3 in the peroxisome. HMR_1122 (EC 2.5.1.18), encoded by gstz1 or gstr or ptges or LOC103387677 or LOC103383009 or mgst1.1 or mgst3a or LOC103387930. PMID 8244977.
- 10,11-dihydro-12R-hydroxy-LTC4 + NADP+ <-> 12-oxo-c-LTB3 + H+ + NADPH in the peroxisome. HMR_1125 (EC 1.1.1.184), encoded by LOC103386861 or LOC103379849 or dhrs4 or ENSCSEG00000006409 or ENSCSEG00000008589 or ENSCSEG00000008593 or cbr1. PMID 8244977.
- 12-keto-LTB4 + H+ + NADH -> 10,11-dihydro-12-oxo-LTB4 + NAD+ in the peroxisome. HMR_1230 (EC 1.3.1.-), encoded by hsd17b12a or hsd17b12b or LOC103388318. PMID 9862787, 8244977.
- 10,11-dihydro-12-oxo-LTB4 + H+ + NADPH -> 10,11-dihydro-LTB4 + NADP+ in the peroxisome. HMR_1233 (EC 1.1.1.184), encoded by LOC103386861 or LOC103379849 or dhrs4 or ENSCSEG00000006409 or ENSCSEG00000008589 or ENSCSEG00000008593 or cbr1. PMID 9862787, 8244977.
- 10,11-dihydro-LTB4-CoA + AMP + PPi <-> 10,11-dihydro-LTB4 + ATP + CoA in the peroxisome. HMR_1266 (EC 6.2.1.3), encoded by acsl1a or acsl5 or LOC103396006 or LOC103394879 or LOC103395324 or acsl4a. PMID 9784915.
- 10,11-dihydro-12-epi-LTB4 + NADP+ <-> 10,11-dihydro-12-oxo-LTB4 + H+ + NADPH in the peroxisome. HMR_1282 (EC 1.1.1.184), encoded by LOC103386861 or LOC103379849 or dhrs4 or ENSCSEG00000006409 or ENSCSEG00000008589 or ENSCSEG00000008593 or cbr1.
- leukotriene B4 + NAD+ -> 12-keto-LTB4 + H+ + NADH in the peroxisome. HMR_1106 (EC 1.1.1.184), encoded by LOC103386861 or LOC103379849 or dhrs4 or ENSCSEG00000006409 or ENSCSEG00000008589 or ENSCSEG00000008593 or cbr1. PMID 9862787, 11368003, 9799565.
- 12-oxo-10,11-dihydro-20-COOH-LTB4 + NADP+ <-> 12-oxo-20-carboxy-LTB4 + H+ + NADPH in the cytosol. HMR_1116 (EC 1.1.1.184), encoded by LOC103386861 or LOC103379849 or dhrs4 or ENSCSEG00000006409 or ENSCSEG00000008589 or ENSCSEG00000008593 or cbr1. PMID 8244977, 9862787.
- 12-oxo-10,11-dihydro-20-COOH-LTB4 + NADP+ <-> 12-oxo-20-carboxy-LTB4 + H+ + NADPH in the endoplasmic reticulum. HMR_1117 (EC 1.1.1.184), encoded by LOC103386861 or LOC103379849 or dhrs4 or ENSCSEG00000006409 or ENSCSEG00000008589 or ENSCSEG00000008593 or cbr1. PMID 8244977, 9862787.
- H+ + leukotriene B4 + NADPH + O2 -> 20-OH-LTB4 + H2O + NADP+ in the mitochondria. Leukotriene-B4 20-Monooxygenase (EC 1.14.13.30), encoded by cyp4t8.
- 20-OH-LTB4 + NAD+ <-> 20-oxo-LTB4 + H+ + NADH in the mitochondria. HMR_1130 (EC 1.1.1.1), encoded by LOC103379262 or LOC103390640 or adhfe1. PMID 9862787, 11368003, 9799565.
- 20-COOH-LTB4 + 2 H+ + NADH <-> 20-oxo-LTB4 + H2O + NAD+ in the mitochondria. HMR_1133 (EC 1.2.1.3), encoded by LOC103398401 or aldh3a2a or LOC103377642 or LOC103388719 or aldh9a1b or aldh7a1 or aldh3a2b. PMID 9799565, 9862787, 11368003.
- H+ + leukotriene B4 + NADPH + O2 -> 20-OH-LTB4 + H2O + NADP+ in the endoplasmic reticulum. HMR_1128 (EC 1.14.13.30), encoded by cyp4t8.
- 20-OH-LTB4 + NAD+ <-> 20-oxo-LTB4 + H+ + NADH in the endoplasmic reticulum. HMR_1131 (EC 1.1.1.1), encoded by LOC103379262 or LOC103390640 or adhfe1. PMID 9862787, 11368003, 9799565.
- 20-COOH-LTB4 + 2 H+ + NADH <-> 20-oxo-LTB4 + H2O + NAD+ in the endoplasmic reticulum. HMR_1134 (EC 1.2.1.3), encoded by LOC103398401 or aldh3a2a or LOC103377642 or LOC103388719 or aldh9a1b or aldh7a1 or aldh3a2b. PMID 9799565, 9862787, 11368003.
- 20-dihydroxy-LTB4 <-> 20-oxo-LTB4 + H2O in the endoplasmic reticulum. HMR_1136, no gene assigned. PMID 9799565, 9862787, 11368003.
- 20-OH-LTB4 + H+ + NADPH + O2 -> 20-dihydroxy-LTB4 + H2O + NADP+ in the endoplasmic reticulum. HMR_1138 (EC 1.14.13.30), encoded by cyp4t8. PMID 9799565, 9862787, 11368003.
- 20-dihydroxy-LTB4 + H+ + NADPH + O2 -> 20-trihydroxy-LTB4 + H2O + NADP+ in the endoplasmic reticulum. HMR_1140 (EC 1.14.13.30), encoded by cyp4t8. PMID 9799565, 9862787, 11368003.
- 20-COOH-LTB4 + H+ + H2O <-> 20-trihydroxy-LTB4 in the endoplasmic reticulum. HMR_1142, no gene assigned. PMID 9799565, 9862787, 11368003.
- 5-oxo-6-trans-LTB4 + H+ + NADPH <-> 6-trans-LTB4 + NADP+ in the cytosol. HMR_1146 (EC 1.1.1.184), encoded by LOC103386861 or LOC103379849 or dhrs4 or ENSCSEG00000006409 or ENSCSEG00000008589 or ENSCSEG00000008593 or cbr1. PMID 9694844.
- 5-oxo-6-trans-LTB4 + H+ + NADPH <-> 6-trans-LTB4 + NADP+ in the mitochondria. HMR_1147 (EC 1.1.1.184), encoded by LOC103386861 or LOC103379849 or dhrs4 or ENSCSEG00000006409 or ENSCSEG00000008589 or ENSCSEG00000008593 or cbr1. PMID 9694844.
- 5-oxo-6-trans-LTB4 + H+ + NADPH <-> 6-trans-LTB4 + NADP+ in the peroxisome. HMR_1148 (EC 1.1.1.184), encoded by LOC103386861 or LOC103379849 or dhrs4 or ENSCSEG00000006409 or ENSCSEG00000008589 or ENSCSEG00000008593 or cbr1. PMID 9694844.
- 5-oxo-6-trans-LTB4 + H+ + NADPH <-> 6,7-dihydro-5-oxo-LTB4 + NADP+ in the cytosol. HMR_1149, encoded by ENSCSEG00000002174 or LOC103383478 or LOC103387006 or LOC103387007 or LOC103378914 or cyp1b1 or LOC103380488 or cyp1a or cyp2u1 or cyp4t8.
- 6,7-dihydro-5-oxo-LTB4 + H+ + NADPH <-> 6,7-dihydro-LTB4 + NADP+ in the cytosol. HMR_1153 (EC 1.14.14.1), encoded by ENSCSEG00000002174 or LOC103383478 or LOC103387006 or LOC103387007 or LOC103378914 or cyp1b1 or LOC103380488 or cyp1a or cyp2u1 or cyp4t8. PMID 9694844.
- 5-oxo-12(R)-hydroxy-eicosa-(8E,10E,14Z)-trienoyl-CoA + AMP + PPi <-> 6,7-dihydro-5-oxo-LTB4 + ATP + CoA in the cytosol. HMR_1157 (EC 6.2.1.3), encoded by acsl1a or acsl5 or LOC103396006 or LOC103394879 or LOC103395324 or acsl4a. PMID 9784915.
- 5-oxo-6-trans-LTB4 + H+ + NADPH <-> 6,7-dihydro-5-oxo-LTB4 + NADP+ in the mitochondria. HMR_1150, encoded by ENSCSEG00000002174 or LOC103383478 or LOC103387006 or LOC103387007 or LOC103378914 or cyp1b1 or LOC103380488 or cyp1a or cyp2u1 or cyp4t8.
- 6,7-dihydro-5-oxo-LTB4 + H+ + NADPH <-> 6,7-dihydro-LTB4 + NADP+ in the mitochondria. HMR_1154 (EC 1.14.14.1), encoded by ENSCSEG00000002174 or LOC103383478 or LOC103387006 or LOC103387007 or LOC103378914 or cyp1b1 or LOC103380488 or cyp1a or cyp2u1 or cyp4t8. PMID 9694844.
- 5-oxo-12(R)-hydroxy-eicosa-(8E,10E,14Z)-trienoyl-CoA + AMP + PPi <-> 6,7-dihydro-5-oxo-LTB4 + ATP + CoA in the mitochondria. HMR_1158 (EC 6.2.1.3), encoded by acsl1a or acsl5 or LOC103396006 or LOC103394879 or LOC103395324 or acsl4a. PMID 9784915.
- 5-oxo-6-trans-LTB4 + H+ + NADPH <-> 6,7-dihydro-5-oxo-LTB4 + NADP+ in the endoplasmic reticulum. HMR_1151, encoded by ENSCSEG00000002174 or LOC103383478 or LOC103387006 or LOC103387007 or LOC103378914 or cyp1b1 or LOC103380488 or cyp1a or cyp2u1 or cyp4t8.
- 6,7-dihydro-5-oxo-LTB4 + H+ + NADPH <-> 6,7-dihydro-LTB4 + NADP+ in the endoplasmic reticulum. HMR_1155 (EC 1.14.14.1), encoded by ENSCSEG00000002174 or LOC103383478 or LOC103387006 or LOC103387007 or LOC103378914 or cyp1b1 or LOC103380488 or cyp1a or cyp2u1 or cyp4t8. PMID 9694844.
- 5-oxo-12(R)-hydroxy-eicosa-(8E,10E,14Z)-trienoyl-CoA + AMP + PPi <-> 6,7-dihydro-5-oxo-LTB4 + ATP + CoA in the endoplasmic reticulum. HMR_1159 (EC 6.2.1.3), encoded by acsl1a or acsl5 or LOC103396006 or LOC103394879 or LOC103395324 or acsl4a. PMID 9784915.
- 5-oxo-6-trans-LTB4 + H+ + NADPH <-> 6,7-dihydro-5-oxo-LTB4 + NADP+ in the peroxisome. HMR_1152, encoded by ENSCSEG00000002174 or LOC103383478 or LOC103387006 or LOC103387007 or LOC103378914 or cyp1b1 or LOC103380488 or cyp1a or cyp2u1 or cyp4t8.
- 6,7-dihydro-5-oxo-LTB4 + H+ + NADPH <-> 6,7-dihydro-LTB4 + NADP+ in the peroxisome. HMR_1156 (EC 1.14.14.1), encoded by ENSCSEG00000002174 or LOC103383478 or LOC103387006 or LOC103387007 or LOC103378914 or cyp1b1 or LOC103380488 or cyp1a or cyp2u1 or cyp4t8. PMID 9694844.
- 5-oxo-12(R)-hydroxy-eicosa-(8E,10E,14Z)-trienoyl-CoA + AMP + PPi <-> 6,7-dihydro-5-oxo-LTB4 + ATP + CoA in the peroxisome. HMR_1160 (EC 6.2.1.3), encoded by acsl1a or acsl5 or LOC103396006 or LOC103394879 or LOC103395324 or acsl4a. PMID 9784915.
- 5-oxo-12(R)-hydroxy-eicosa-(8E,10E,14Z)-trienoyl-CoA + O2 -> 5-oxo-12(R)-hydroxy-eicosa-(2E,8E,10E,14Z)-tetraenoyl-CoA + H2O2 in the mitochondria. HMR_1161 (EC 1.3.3.6), encoded by acox1 or acox3. PMID 7649996.
- 5-oxo-12(R)-hydroxy-eicosa-(2E,8E,10E,14Z)-tetraenoyl-CoA + H2O -> 3(S),12(R)-dihydroxy-5-oxo-eicosa-(8E,10E,14Z)-trienoyl-CoA in the mitochondria. HMR_1163 (EC 4.2.1.17), encoded by hadhab and echs1 and ehhadh. PMID 7649996.
- 3(S),12(R)-dihydroxy-5-oxo-eicosa-(8E,10E,14Z)-trienoyl-CoA + NAD+ -> 3,5-dioxo-12(R)-hydroxy-eicosa-(8E,10E,14Z)-trienoyl-CoA + H+ + NADH in the mitochondria. HMR_1165 (EC 1.1.1.35, 1.1.1.211), encoded by hadhab and hsd17b10 and LOC103384097. PMID 7649996.
- 3,5-dioxo-12(R)-hydroxy-eicosa-(8E,10E,14Z)-trienoyl-CoA + CoA -> 3-oxo-10(R)-hydroxy-octadeca-(6E,8E,12Z)-trienoyl-CoA + acetyl-CoA in the mitochondria. HMR_1167 (EC 2.3.1.16, 1.1.1.211), encoded by (LOC103397146 or acaa2) and hadhb and hadhab. PMID 7649996.
- 3-oxo-10(R)-hydroxy-octadeca-(6E,8E,12Z)-trienoyl-CoA + H2O -> 3-oxo-10(R)-hydroxy-octadeca-(6E,8E,12Z)-trienoate + CoA + H+ in the mitochondria. HMR_1170 (EC 3.1.2.2), encoded by acot7 or LOC103396791 or LOC103396792. PMID 11673457.
- 5-oxo-12(R)-hydroxy-eicosa-(8E,10E,14Z)-trienoyl-CoA + O2 -> 5-oxo-12(R)-hydroxy-eicosa-(2E,8E,10E,14Z)-tetraenoyl-CoA + H2O2 in the peroxisome. HMR_1162 (EC 1.3.3.6), encoded by acox1 or acox3. PMID 7649996.
- 5-oxo-12(R)-hydroxy-eicosa-(2E,8E,10E,14Z)-tetraenoyl-CoA + H2O -> 3(S),12(R)-dihydroxy-5-oxo-eicosa-(8E,10E,14Z)-trienoyl-CoA in the peroxisome. HMR_1164 (EC 4.2.1.17), encoded by hadhab and ehhadh and eci1 and eci2. PMID 7649996.
- 3(S),12(R)-dihydroxy-5-oxo-eicosa-(8E,10E,14Z)-trienoyl-CoA + NAD+ -> 3,5-dioxo-12(R)-hydroxy-eicosa-(8E,10E,14Z)-trienoyl-CoA + H+ + NADH in the peroxisome. HMR_1166 (EC 1.1.1.35, 1.1.1.211), encoded by acaa1 and ehhadh and hsd17b4. PMID 7649996.
- 3,5-dioxo-12(R)-hydroxy-eicosa-(8E,10E,14Z)-trienoyl-CoA + CoA -> 3-oxo-10(R)-hydroxy-octadeca-(6E,8E,12Z)-trienoyl-CoA + acetyl-CoA in the peroxisome. HMR_1168 (EC 2.3.1.16), encoded by acaa1 and myo5b. PMID 7649996.
- 3-oxo-10(R)-hydroxy-octadeca-(6E,8E,12Z)-trienoyl-CoA + H2O -> 3-oxo-10(R)-hydroxy-octadeca-(6E,8E,12Z)-trienoate + CoA + H+ in the peroxisome. HMR_1171 (EC 3.1.2.2), encoded by acot7 or LOC103396791 or LOC103396792. PMID 11673457.
- 5-oxo-(6E)-12-epi-LTB4 <-> 5-oxo-12-HETE in the cytosol. HMR_1186, no gene assigned. PMID 1326548, 7929234.
- 5-oxo-(6E)-12-epi-LTB4 + H+ + NADPH <-> 6-trans-12-epi-LTB4 + NADP+ in the cytosol. HMR_1190 (EC 1.1.1.184), encoded by LOC103386861 or LOC103379849 or dhrs4 or ENSCSEG00000006409 or ENSCSEG00000008589 or ENSCSEG00000008593 or cbr1. PMID 9694844.
- 5-oxo-(6E)-12-epi-LTB4 + H+ + NADPH <-> 6-trans-12-epi-LTB4 + NADP+ in the mitochondria. HMR_1191 (EC 1.1.1.184), encoded by LOC103386861 or LOC103379849 or dhrs4 or ENSCSEG00000006409 or ENSCSEG00000008589 or ENSCSEG00000008593 or cbr1. PMID 9694844.
- 5-oxo-(6E)-12-epi-LTB4 + H+ + NADPH <-> 6-trans-12-epi-LTB4 + NADP+ in the peroxisome. HMR_1192 (EC 1.1.1.184), encoded by LOC103386861 or LOC103379849 or dhrs4 or ENSCSEG00000006409 or ENSCSEG00000008589 or ENSCSEG00000008593 or cbr1. PMID 9694844.
- 5-oxo-(6E)-12-epi-LTB4 + H+ + NADPH <-> 6,7-dihydro-5-oxo-12-epi-LTB4 + NADP+ in the cytosol. HMR_1193 (EC 1.14.14.1), encoded by ENSCSEG00000002174 or LOC103383478 or LOC103387006 or LOC103387007 or LOC103378914 or cyp1b1 or LOC103380488 or cyp1a or cyp2u1 or cyp4t8. PMID 9694844.
- 6,7-dihydro-12-epi-LTB4 + NADP+ <-> 6,7-dihydro-5-oxo-12-epi-LTB4 + H+ + NADPH in the cytosol. HMR_1197, no gene assigned.
- 5-oxo-12(S)-hydroxy-eicosa-(8E,10E,14Z)-trienoyl-CoA + AMP + PPi <-> 6,7-dihydro-5-oxo-12-epi-LTB4 + ATP + CoA in the cytosol. HMR_1200 (EC 6.2.1.3), encoded by acsl1a or acsl5 or LOC103396006 or LOC103394879 or LOC103395324 or acsl4a. PMID 9784915.
- 5-oxo-(6E)-12-epi-LTB4 + H+ + NADPH <-> 6,7-dihydro-5-oxo-12-epi-LTB4 + NADP+ in the mitochondria. HMR_1194 (EC 1.14.14.1), encoded by ENSCSEG00000002174 or LOC103383478 or LOC103387006 or LOC103387007 or LOC103378914 or cyp1b1 or LOC103380488 or cyp1a or cyp2u1 or cyp4t8. PMID 9694844.
- 6,7-dihydro-12-epi-LTB4 + NADP+ <-> 6,7-dihydro-5-oxo-12-epi-LTB4 + H+ + NADPH in the mitochondria. HMR_1198, no gene assigned.
- 5-oxo-12(S)-hydroxy-eicosa-(8E,10E,14Z)-trienoyl-CoA + AMP + PPi <-> 6,7-dihydro-5-oxo-12-epi-LTB4 + ATP + CoA in the mitochondria. HMR_1201 (EC 6.2.1.3), encoded by acsl1a or acsl5 or LOC103396006 or LOC103394879 or LOC103395324 or acsl4a. PMID 9784915.
- 5-oxo-(6E)-12-epi-LTB4 + H+ + NADPH <-> 6,7-dihydro-5-oxo-12-epi-LTB4 + NADP+ in the endoplasmic reticulum. HMR_1195 (EC 1.14.14.1), encoded by ENSCSEG00000002174 or LOC103383478 or LOC103387006 or LOC103387007 or LOC103378914 or cyp1b1 or LOC103380488 or cyp1a or cyp2u1 or cyp4t8. PMID 9694844.
- 5-oxo-12(S)-hydroxy-eicosa-(8E,10E,14Z)-trienoyl-CoA + AMP + PPi <-> 6,7-dihydro-5-oxo-12-epi-LTB4 + ATP + CoA in the endoplasmic reticulum. HMR_1202 (EC 6.2.1.3), encoded by acsl1a or acsl5 or LOC103396006 or LOC103394879 or LOC103395324 or acsl4a. PMID 9784915.
- 5-oxo-(6E)-12-epi-LTB4 + H+ + NADPH <-> 6,7-dihydro-5-oxo-12-epi-LTB4 + NADP+ in the peroxisome. HMR_1196 (EC 1.14.14.1), encoded by ENSCSEG00000002174 or LOC103383478 or LOC103387006 or LOC103387007 or LOC103378914 or cyp1b1 or LOC103380488 or cyp1a or cyp2u1 or cyp4t8. PMID 9694844.
- 6,7-dihydro-12-epi-LTB4 + NADP+ <-> 6,7-dihydro-5-oxo-12-epi-LTB4 + H+ + NADPH in the peroxisome. HMR_1199, no gene assigned.
- 5-oxo-12(S)-hydroxy-eicosa-(8E,10E,14Z)-trienoyl-CoA + AMP + PPi <-> 6,7-dihydro-5-oxo-12-epi-LTB4 + ATP + CoA in the peroxisome. HMR_1203 (EC 6.2.1.3), encoded by acsl1a or acsl5 or LOC103396006 or LOC103394879 or LOC103395324 or acsl4a. PMID 9784915.
- 5-oxo-12(S)-hydroxy-eicosa-(8E,10E,14Z)-trienoyl-CoA + O2 -> 5-oxo-12(S)-hydroxy-eicosa-(2E,8E,10E,14Z)-tetraenoyl-CoA + H2O2 in the mitochondria. HMR_1204 (EC 1.3.3.6), encoded by acox1 or acox3. PMID 7649996.
- 5-oxo-12(S)-hydroxy-eicosa-(2E,8E,10E,14Z)-tetraenoyl-CoA + H2O -> 3(S),12(S)-dihydroxy-5-oxo-eicosa-(8E,10E,14Z)-trienoyl-CoA in the mitochondria. HMR_1206 (EC 4.2.1.17), encoded by hadhab and echs1 and ehhadh. PMID 7649996.
- 3(S),12(S)-dihydroxy-5-oxo-eicosa-(8E,10E,14Z)-trienoyl-CoA + NAD+ -> 3,5-dioxo-12(S)-hydroxy-eicosa-(8E,10E,14Z)-trienoyl-CoA + H+ + NADH in the mitochondria. HMR_1208 (EC 1.1.1.35, 1.1.1.211), encoded by hadhab and hsd17b10 and LOC103384097. PMID 7649996.
- 3,5-dioxo-12(S)-hydroxy-eicosa-(8E,10E,14Z)-trienoyl-CoA + CoA -> 3-oxo-10(S)-hydroxy-octadeca-(6E,8E,12Z)-trienoyl-CoA + acetyl-CoA in the mitochondria. HMR_1210 (EC 2.3.1.16, 1.1.1.211), encoded by (LOC103397146 or acaa2) and hadhb and hadhab. PMID 7649996.
- 3-oxo-10(S)-hydroxy-octadeca-(6E,8E,12Z)-trienoyl-CoA + H2O -> 3-oxo-10(S)-hydroxy-octadeca-(6E,8E,12Z)-trienoate + CoA + H+ in the mitochondria. HMR_1212 (EC 3.1.2.2), encoded by acot7 or LOC103396791 or LOC103396792. PMID 11673457.
- 5-oxo-12(S)-hydroxy-eicosa-(8E,10E,14Z)-trienoyl-CoA + O2 -> 5-oxo-12(S)-hydroxy-eicosa-(2E,8E,10E,14Z)-tetraenoyl-CoA + H2O2 in the peroxisome. HMR_1205 (EC 1.3.3.6), encoded by acox1 or acox3. PMID 7649996.
- 5-oxo-12(S)-hydroxy-eicosa-(2E,8E,10E,14Z)-tetraenoyl-CoA + H2O -> 3(S),12(S)-dihydroxy-5-oxo-eicosa-(8E,10E,14Z)-trienoyl-CoA in the peroxisome. HMR_1207 (EC 4.2.1.17), encoded by hadhab and ehhadh and eci1 and eci2. PMID 7649996.
- 3(S),12(S)-dihydroxy-5-oxo-eicosa-(8E,10E,14Z)-trienoyl-CoA + NAD+ -> 3,5-dioxo-12(S)-hydroxy-eicosa-(8E,10E,14Z)-trienoyl-CoA + H+ + NADH in the peroxisome. HMR_1209 (EC 1.1.1.35, 1.1.1.211), encoded by acaa1 and ehhadh and hsd17b4. PMID 7649996.
- 3,5-dioxo-12(S)-hydroxy-eicosa-(8E,10E,14Z)-trienoyl-CoA + CoA -> 3-oxo-10(S)-hydroxy-octadeca-(6E,8E,12Z)-trienoyl-CoA + acetyl-CoA in the peroxisome. HMR_1211 (EC 2.3.1.16), encoded by acaa1 and myo5b. PMID 7649996.
- 3-oxo-10(S)-hydroxy-octadeca-(6E,8E,12Z)-trienoyl-CoA + H2O -> 3-oxo-10(S)-hydroxy-octadeca-(6E,8E,12Z)-trienoate + CoA + H+ in the peroxisome. HMR_1213 (EC 3.1.2.2), encoded by acot7 or LOC103396791 or LOC103396792. PMID 11673457.
- 20-COOH-10,11-dihydro-LTB4 + NADP+ -> 20-COOH-LTB4 + H+ + NADPH in the mitochondria. HMR_1245 (EC 1.1.1.184), encoded by LOC103386861 or LOC103379849 or dhrs4 or ENSCSEG00000006409 or ENSCSEG00000008589 or ENSCSEG00000008593 or cbr1. PMID 9862787, 8847485.
- 20-COOH-LTB4 + CoA + FAD + H2O + NAD+ -> 18-COOH-LTB4 + acetyl-CoA + FADH2 + H+ + NADH in the mitochondria. HMR_1247, no gene assigned.
- 20-COOH-LTB4 + ATP + CoA <-> 20-CoA-20-oxo-LTB4 + AMP + PPi in the mitochondria. HMR_1249 (EC 6.2.1.3), encoded by acsl1a or acsl5 or LOC103396006 or LOC103394879 or LOC103395324 or acsl4a. PMID 9784915.
- 20-CoA-20-oxo-LTB4 + O2 -> (18E)-20-oxo-20-CoA-LTB4 + H2O2 in the mitochondria. HMR_1253 (EC 1.3.3.6), encoded by acox1 or acox3. PMID 12054595.
- (18E)-20-oxo-20-CoA-LTB4 + H2O -> 20-CoA-20-oxo-18r-hydroxy-LTB4 in the mitochondria. HMR_1255 (EC 4.2.1.17), encoded by hadhab and echs1 and ehhadh. PMID 12054595.
- 20-CoA-20-oxo-18r-hydroxy-LTB4 + NAD+ -> 18,20-dioxo-20-CoA-LTB4 + H+ + NADH in the mitochondria. HMR_1257 (EC 1.1.1.35, 1.1.1.211), encoded by hadhab and hsd17b10 and LOC103384097. PMID 12054595.
- 18,20-dioxo-20-CoA-LTB4 + CoA -> 18-CoA-18-oxo-dinor-LTB4 + acetyl-CoA in the mitochondria. HMR_1259 (EC 2.3.1.16, 1.1.1.211), encoded by (LOC103397146 or acaa2) and hadhb and hadhab. PMID 12054595.
- 18-CoA-18-oxo-dinor-LTB4 + H2O -> CoA + H+ + omega-carboxy-trinor-LTB4 in the mitochondria. HMR_1261 (EC 3.1.2.2), encoded by acot7 or LOC103396791 or LOC103396792. PMID 11673457.
- 20-COOH-10,11-dihydro-LTB4 + NADP+ -> 20-COOH-LTB4 + H+ + NADPH in the peroxisome. HMR_1246 (EC 1.1.1.184), encoded by LOC103386861 or LOC103379849 or dhrs4 or ENSCSEG00000006409 or ENSCSEG00000008589 or ENSCSEG00000008593 or cbr1. PMID 9862787, 8847485.
- 20-COOH-LTB4 + ATP + CoA <-> 20-CoA-20-oxo-LTB4 + AMP + PPi in the peroxisome. HMR_1251 (EC 6.2.1.3), encoded by acsl1a or acsl5 or LOC103396006 or LOC103394879 or LOC103395324 or acsl4a. PMID 9784915.
- 20-CoA-20-oxo-LTB4 + O2 -> (18E)-20-oxo-20-CoA-LTB4 + H2O2 in the peroxisome. HMR_1254 (EC 1.3.3.6), encoded by acox1 or acox3. PMID 12054595.
- (18E)-20-oxo-20-CoA-LTB4 + H2O -> 20-CoA-20-oxo-18r-hydroxy-LTB4 in the peroxisome. HMR_1256 (EC 4.2.1.17), encoded by hadhab and ehhadh and eci1 and eci2. PMID 12054595.
- 20-CoA-20-oxo-18r-hydroxy-LTB4 + NAD+ -> 18,20-dioxo-20-CoA-LTB4 + H+ + NADH in the peroxisome. HMR_1258 (EC 1.1.1.35, 1.1.1.211), encoded by acaa1 and ehhadh and hsd17b4. PMID 12054595.
- 18,20-dioxo-20-CoA-LTB4 + CoA -> 18-CoA-18-oxo-dinor-LTB4 + acetyl-CoA in the peroxisome. HMR_1260 (EC 2.3.1.16), encoded by acaa1 and myo5b. PMID 12054595.
- 18-CoA-18-oxo-dinor-LTB4 + H2O -> CoA + H+ + omega-carboxy-trinor-LTB4 in the peroxisome. HMR_1262 (EC 3.1.2.2), encoded by acot7 or LOC103396791 or LOC103396792. PMID 11673457.
- 20-COOH-LTB4 + ATP + CoA <-> 20-CoA-20-oxo-LTB4 + AMP + PPi in the endoplasmic reticulum. HMR_1250 (EC 6.2.1.3), encoded by acsl1a or acsl5 or LOC103396006 or LOC103394879 or LOC103395324 or acsl4a. PMID 9784915.
- 10,11-dihydro-LTB4-CoA + AMP + PPi <-> 10,11-dihydro-LTB4 + ATP + CoA in the endoplasmic reticulum. HMR_1265 (EC 6.2.1.3), encoded by acsl1a or acsl5 or LOC103396006 or LOC103394879 or LOC103395324 or acsl4a. PMID 9784915.
- 10,11-dihydro-LTB4 + H+ + NADPH + O2 -> 20-OH-10,11-dihydro-LTB4 + H2O + NADP+ in the endoplasmic reticulum. HMR_1235 (EC 1.14.13.30), encoded by cyp4t8. PMID 9862787, 8244977.
- 20-OH-10,11-dihydro-LTB4 + H+ + NADPH + O2 -> 10,11-dihydro-20-dihydroxy-LTB4 + H2O + NADP+ in the endoplasmic reticulum. HMR_1237 (EC 1.14.13.30), encoded by cyp4t8. PMID 9862787, 8244977.
- 10,11-dihydro-20-dihydroxy-LTB4 + H+ + NADPH + O2 -> 10,11-dihydro-20-trihydroxy-LTB4 + H2O + NADP+ in the endoplasmic reticulum. HMR_1239 (EC 1.14.13.30), encoded by cyp4t8. PMID 9862787, 8244977.
- 10,11-dihydro-LTB4-CoA + O2 -> 5(S),12(R)-dihydroxy-eicosa-2,8-trans-6,14-cis-tetraenoyl-CoA + H2O2 in the mitochondria. HMR_1270 (EC 1.3.3.6), encoded by acox1 or acox3. PMID 11368003, 9862787.
- 5(S),12(R)-dihydroxy-eicosa-2,8-trans-6,14-cis-tetraenoyl-CoA + H2O -> 3(S),5(S),12(R)-trihydroxy-eicosa-8-trans-6,14-cis-trienoyl-CoA in the mitochondria. HMR_1272 (EC 4.2.1.17), encoded by hadhab and echs1 and ehhadh. PMID 11368003, 9862787.
- 3(S),5(S),12(R)-trihydroxy-eicosa-8-trans-6,14-cis-trienoyl-CoA + NAD+ -> 3-oxo-5(S),12(R)-dihydroxy-eicosa-8-trans-6,14-cis-trienoyl-CoA + H+ + NADH in the mitochondria. HMR_1274 (EC 1.1.1.35, 1.1.1.211), encoded by hadhab and hsd17b10 and LOC103384097. PMID 11368003, 9862787.
- 3-oxo-5(S),12(R)-dihydroxy-eicosa-8-trans-6,14-cis-trienoyl-CoA + CoA -> 3(S),10(R)-OH-octadeca-6-trans-4,12-cis-trienoyl-CoA + acetyl-CoA in the mitochondria. HMR_1276 (EC 2.3.1.16, 1.1.1.211), encoded by (LOC103397146 or acaa2) and hadhb and hadhab. PMID 9862787, 11368003.
- 3(S),10(R)-OH-octadeca-6-trans-4,12-cis-trienoyl-CoA + H2O -> 3(S),10(R)-OH-octadeca-6-trans-4,12-cis-trienoate + CoA + H+ in the mitochondria. HMR_1278 (EC 3.1.2.2), encoded by acot7 or LOC103396791 or LOC103396792. PMID 11673457.
- 10,11-dihydro-LTB4-CoA + O2 -> 5(S),12(R)-dihydroxy-eicosa-2,8-trans-6,14-cis-tetraenoyl-CoA + H2O2 in the peroxisome. HMR_1271 (EC 1.3.3.6), encoded by acox1 or acox3. PMID 11368003, 9862787.
- 5(S),12(R)-dihydroxy-eicosa-2,8-trans-6,14-cis-tetraenoyl-CoA + H2O -> 3(S),5(S),12(R)-trihydroxy-eicosa-8-trans-6,14-cis-trienoyl-CoA in the peroxisome. HMR_1273 (EC 4.2.1.17), encoded by hadhab and ehhadh and eci1 and eci2. PMID 11368003, 9862787.
- 3(S),5(S),12(R)-trihydroxy-eicosa-8-trans-6,14-cis-trienoyl-CoA + NAD+ -> 3-oxo-5(S),12(R)-dihydroxy-eicosa-8-trans-6,14-cis-trienoyl-CoA + H+ + NADH in the peroxisome. HMR_1275 (EC 1.1.1.35, 1.1.1.211), encoded by acaa1 and ehhadh and hsd17b4. PMID 11368003, 9862787.
- 3-oxo-5(S),12(R)-dihydroxy-eicosa-8-trans-6,14-cis-trienoyl-CoA + CoA -> 3(S),10(R)-OH-octadeca-6-trans-4,12-cis-trienoyl-CoA + acetyl-CoA in the peroxisome. HMR_1277 (EC 2.3.1.16), encoded by acaa1 and myo5b. PMID 9862787, 11368003.
- 3(S),10(R)-OH-octadeca-6-trans-4,12-cis-trienoyl-CoA + H2O -> 3(S),10(R)-OH-octadeca-6-trans-4,12-cis-trienoate + CoA + H+ in the peroxisome. HMR_1279 (EC 3.1.2.2), encoded by acot7 or LOC103396791 or LOC103396792. PMID 11673457.
- H+ + leukotriene E4 + NADPH + O2 -> 20-hydroxy-LTE4 + H2O + NADP+ in the peroxisome. HMR_1287 (EC 1.14.13.34), no gene assigned. PMID 12054595.
- 20-hydroxy-LTE4 + NAD+ -> 20-oxo-LTE4 + H+ + NADH in the peroxisome. HMR_1288 (EC 1.1.1.1), encoded by LOC103379262 or LOC103390640 or adhfe1. PMID 12054595.
- 20-oxo-LTE4 + H2O + NAD+ -> 20-COOH-LTE4 + 2 H+ + NADH in the peroxisome. HMR_1289 (EC 1.2.1.3), encoded by LOC103398401 or aldh3a2a or LOC103377642 or LOC103388719 or aldh9a1b or aldh7a1 or aldh3a2b. PMID 12054595.
- 20-COOH-LTE4-CoA + AMP + PPi <-> 20-COOH-LTE4 + ATP + CoA in the peroxisome. HMR_1290 (EC 6.2.1.3), encoded by acsl1a or acsl5 or LOC103396006 or LOC103394879 or LOC103395324 or acsl4a. PMID 9784915.
- 20-COOH-LTE4-CoA + O2 -> (18E)-20-oxo-20-CoA-LTE4 + H2O2 in the peroxisome. HMR_1291 (EC 1.3.3.6), encoded by acox1 or acox3. PMID 12054595.
- (18E)-20-oxo-20-CoA-LTE4 + H2O -> 18(R)-hydroxy-20-oxo-20-CoA-LTE4 in the peroxisome. HMR_1292 (EC 4.2.1.17), encoded by hadhab and ehhadh and eci1 and eci2. PMID 12054595.
- 18(R)-hydroxy-20-oxo-20-CoA-LTE4 + NAD+ -> 20-COOH-18-oxo-LTE4-CoA + H+ + NADH in the peroxisome. HMR_1293 (EC 1.1.1.35, 1.1.1.211), encoded by acaa1 and ehhadh and hsd17b4. PMID 12054595.
- 20-COOH-18-oxo-LTE4-CoA + CoA -> acetyl-CoA + omega-COOH-dinor-LTE4-CoA in the peroxisome. HMR_1294 (EC 2.3.1.16), encoded by acaa1 and myo5b. PMID 12054595.
- 18-COOH-LTE4 + CoA + H+ <-> H2O + omega-COOH-dinor-LTE4-CoA in the peroxisome. HMR_1295 (EC 3.1.2.2), encoded by acot7 or LOC103396791 or LOC103396792. PMID 11673457.
- O2 + omega-COOH-dinor-LTE4-CoA -> 18-COOH-(16E)-dinor-LTE5-CoA + H2O2 in the peroxisome. HMR_1296 (EC 1.3.3.6), encoded by acaa1 or acox1 or acox3. PMID 12054595.
- 18-COOH-(15E)-dinor-LTE4-CoA + NADP+ <-> 18-COOH-(16E)-dinor-LTE5-CoA + H+ + NADPH in the peroxisome. HMR_1297 (EC 1.3.1.34), encoded by decr2 or decr1. PMID 12054595.
- 16e-18-oxo-18-CoA-dinor-LTE4 <-> 18-COOH-(15E)-dinor-LTE4-CoA in the peroxisome. HMR_1298 (EC 5.3.3.8), encoded by hadhab and ehhadh and eci1 and eci2. PMID 12054595.
- 16e-18-oxo-18-CoA-dinor-LTE4 + H2O -> 16(S)-hydroxy-18-oxo-18-CoA-LTE4 in the peroxisome. HMR_1299 (EC 4.2.1.17), encoded by hadhab and ehhadh and eci1 and eci2. PMID 12054595.
- 16(S)-hydroxy-18-oxo-18-CoA-LTE4 + NAD+ -> 16,18-oxo-18-CoA-dinor-LTE4 + H+ + NADH in the peroxisome. HMR_1300 (EC 1.1.1.35, 1.1.1.211), encoded by acaa1 and ehhadh and hsd17b4. PMID 12054595.
- 16e-18-oxo-18-CoA-dinor-LTE4 + CoA + H2O -> acetyl-CoA + 5 H+ + omega-COOH-tetranor-LTE3-CoA in the peroxisome. HMR_1301 (EC 2.3.1.16), encoded by acaa1 and myo5b.
- H+ + H2O + omega-COOH-tetranor-LTE3-CoA -> CoA + omega-COOH-tetranor-LTE3 in the peroxisome. HMR_1302 (EC 3.1.2.27, 2.3.1.65), encoded by acot8.
- 3 H+ + O2 + omega-COOH-tetranor-LTE3-CoA -> (13E)-tetranor-16-oxo-16-CoA-LTE4 + H2O2 in the peroxisome. HMR_1303 (EC 1.3.3.6), encoded by acox1 or acox3.
- (13E)-tetranor-16-oxo-16-CoA-LTE4 + H2O -> (13E)-tetranor-16-carboxy-LTE4 + CoA + H+ in the peroxisome. HMR_1304 (EC 3.1.2.2), encoded by acot7 or LOC103396791 or LOC103396792. PMID 11673457.

Genes: lta4h, ltc4s, LOC103390453, LOC103390452, ggt1a, ggt5a, ggt7, dpep2, zdhhc14, zdhhc22, ENSCSEG00000000899, LOC103379815, zdhhc4, naa10, LOC103377665, hhat, zdhhc9, lclat1, esco2, mboat1, LOC103379043, zdhhc1, LOC103388333, zdhhc11, LOC103384848, zdhhc18a, naa20, naa80, nat16, lpcat2, zdhhc6, zdhhc16a, zdhhc5b, ENSCSEG00000008863, zdhhc21, LOC103397003, LOC103381421, LOC103381413, zdhhc20b, zdhhc7, zdhhc8b, sh3glb1a, lpcat1, nat10, LOC103388882, nat9, pla2g15, lipt1, zdhhc15b, zdhhc12a, naa60, naa40, naa50, LOC103390158, zdhhc17, zdhhc23b, lpcat4, zdhhc2, nat14, zdhhc12b, mboat7, LOC103395478, zdhhc13, lpcat3, esco1, ykt6, LOC103385376, zdhhc16b, lpgat1, LOC103383320, LOC103383311, alox5a, hpgd, LOC103379262, LOC103379744, LOC103386861, cbr4, LOC103379849, hsd11b1la, LOC103399936, LOC103390633, LOC103390640, hsd11b2, rdh14b, dhrs4, wwox, ENSCSEG00000006409, ENSCSEG00000008589, ENSCSEG00000008593, bdh2, rdh10a, mdh1b, sdr42e1, LOC103381690, akr1a1a, sdr42e2, LOC103396032, LOC103396033, LOC103384179, htatip2, hsd17b14, LOC103396624, hsd3b7, cbr1, cyp4t8, gstz1, gstr, ptges, LOC103387677, LOC103383009, mgst1.1, mgst3a, LOC103387930, adhfe1, LOC103398401, aldh3a2a, LOC103377642, LOC103388719, aldh9a1b, aldh7a1, aldh3a2b, ENSCSEG00000002174, LOC103383478, LOC103387006, LOC103387007, LOC103378914, cyp1b1, LOC103380488, cyp1a, cyp2u1, acsl1a, acsl5, LOC103396006, LOC103394879, LOC103395324, acsl4a, acox1, acox3, hadhab, echs1, ehhadh, eci1, eci2, hsd17b10, LOC103384097, acaa1, hsd17b4, LOC103397146, acaa2, hadhb, myo5b, acot7, LOC103396791, LOC103396792, hsd17b12a, hsd17b12b, LOC103388318, decr2, decr1, acot8